Threonine degradation

Organism: Nymphaea colorata
Source: Plant Reactome R-NCO-1119271; GO: L-threonine catabolic process (GO:0006567)

Inferred computationally, by protein orthology, from the curated rice pathway; names of forms and residue numbers follow that pathway's proteins.

Parent pathway: Amino acid catabolism

Steps:

1. Threonine to glycine formation
Inputs: L-Thr
Outputs: Gly + CH3CHO
Location: cytosol
Enzyme or catalyst: NC12G0249510, L-allo-threonine aldolase activity (EC 4.1.2.49)
Where:
  L-Thr = L-threonine zwitterion
  Gly = glycine zwitterion
  CH3CHO = acetaldehyde

Participating genes (1): NC12G0249510